DTTP biosynthesis in Elizabethkingia argenteiflava

Class: Pyrimidine metabolism. Proteins placed by automatic annotation (unreviewed entries).

Member: thymidylate synthase (EC 2.1.1.45). Genes: thyA (GNY06_07315, A0A845PSI7)
  dUMP + (6R)-5,10-methylene-5,6,7,8-tetrahydrofolate = 7,8-dihydrofolate + dTMP [RHEA:12104]
